Hydrogen sulfide biosynthesis in Pseudoteredinibacter isoporae

Class: Sulfur metabolism. Proteins placed by automatic annotation (unreviewed entries).

Sub-pathway: sulfite from sulfate
Step 1 of 3: sulfate adenylyltransferase (EC 2.7.7.4). Genes: cysN (HNR48_003721, A0A7X0JWA7), cysD (HNR48_003722, A0A7X0JXP0)
  sulfate + ATP + H(+) = adenosine 5'-phosphosulfate + diphosphate [RHEA:18133]
